One subsystem of Vibrio-natriegens-ATCC_14048-M9 (27410/27410-2020-group-project-group-7_vibrio-natriegens), a genome-scale metabolic model of Vibrio natriegens NBRC 15636 = ATCC 14048 = DSM 759: 20 reactions and 21 genes.
The model file names no subsystems; reactions are grouped by the subsystem or pathway that their identifiers have in BiGG, VMH, KEGG or MetaCyc, so a group may be only a fragment of its pathway.

- H2O + (S)-3-Hydroxyisobutyryl-CoA → CoA + H+ + 3-Hydroxy-2-methylpropanoate in the cytosol. 3-hydroxyisobutyryl-CoA hydrolase (EC 3.1.2.4), no gene assigned.
- NAD+ + 3-Hydroxy-2-methylpropanoate → H+ + NADH + (S)-Methylmalonate semialdehyde in the cytosol. 3-hydroxyisobutyrate dehydrogenase (EC 1.1.1.35), encoded by WP_014233917.1 or WP_020333790.1.
- O2 + 2 Isobutyryl-CoA → 2 H2O + 2 2-Methylprop-2-enoyl-CoA in the cytosol. Acyl CoA dehydrogenase  isobutyryl CoA (EC 1.3.99.2), encoded by WP_020333787.1.
- (R)-2,3-Dihydroxy-3-methylbutanoate → 3-Methyl-2-oxobutanoate + H2O in the cytosol. Dihydroxy-acid dehydratase (2,3-dihydroxy-3-methylbutanoate) (EC 4.2.1.9), encoded by WP_014234613.1 or WP_020333559.1.
- 3-Methyl-2-oxobutanoate + Acetyl-CoA + H2O → 3-Carboxy-3-hydroxy-4-methylpentanoate + CoA + H+ in the cytosol. 2-isopropylmalate synthase (EC 2.3.3.13), encoded by WP_014230726.1 or WP_020333887.1.
- 2-Isopropylmaleate + H2O ⇌ 3-Carboxy-3-hydroxy-4-methylpentanoate in the cytosol. 2-isopropylmalate hydratase (EC 4.2.1.33), encoded by WP_014230723.1 and WP_014230724.1.
- 2-Oxoglutarate + L-Valine ⇌ 3-Methyl-2-oxobutanoate + L-Glutamate in the cytosol. Valine transaminase (EC 2.6.1.6), encoded by WP_014234314.1.
- 3-Methyl-2-oxobutanoate + L-Alanine → Pyruvate + L-Valine in the cytosol. Valine-pyruvate aminotransferase (EC 2.6.1.66), encoded by WP_020333580.1.
- 2-Oxobutanoate + H+ + Pyruvate → (S)-2-Aceto-2-hydroxybutanoate + CO2 in the cytosol. 2-aceto-2-hydroxybutanoate synthase (EC 2.2.1.6), encoded by WP_014230733.1 or WP_020335198.1 or (WP_014230733.1 and WP_020335849.1) or (WP_014233403.1 and WP_020333557.1).
- (S)-2-Aceto-2-hydroxybutanoate + H+ + NADPH ⇌ (R)-2,3-Dihydroxy-3-methylpentanoate + NADP+ in the cytosol. Ketol-acid reductoisomerase (2-Acetolactate) (EC 1.1.1.86), encoded by WP_020336240.1.
- (R)-2,3-Dihydroxy-3-methylpentanoate → (S)-3-Methyl-2-oxopentanoate + H2O in the cytosol. Dihydroxy-acid dehydratase (2,3-dihydroxy-3-methylpentanoate) (EC 4.2.1.9), encoded by WP_014234613.1 or WP_020333559.1.
- 2-Oxoglutarate + L-Isoleucine ⇌ (S)-3-Methyl-2-oxopentanoate + L-Glutamate in the cytosol. Isoleucine transaminase (EC 2.6.1.42), encoded by WP_014234314.1.
- 2-Oxoglutarate + L-Leucine ⇌ 4-Methyl-2-oxopentanoate + L-Glutamate in the cytosol. Leucine transaminase (EC 2.6.1.67), encoded by WP_014234314.1.
- 4-Methyl-2-oxopentanoate + L-Glutamate → 2-Oxoglutarate + L-Leucine in the cytosol. Leucine transaminase (irreversible) (EC 2.6.1.67), encoded by WP_024372863.1.
- H+ + 2 Pyruvate → (S)-2-Acetolactate + CO2 in the cytosol. Acetolactate synthase (EC 2.2.1.6), encoded by WP_014230733.1 or WP_020335198.1 or (WP_014230733.1 and WP_020335849.1) or (WP_014233403.1 and WP_020333557.1).
- (R)-2,3-Dihydroxy-3-methylbutanoate + NADP+ ⇌ (S)-2-Acetolactate + H+ + NADPH in the cytosol. Ketol-acid reductoisomerase (2,3-dihydroxy-3-methylbutanoate) (EC 1.1.1.86), encoded by WP_020336240.1.
- 3-Carboxy-2-hydroxy-4-methylpentanoate + NAD+ → 3-Carboxy-4-methyl-2-oxopentanoate + H+ + NADH in the cytosol. 3-isopropylmalate dehydrogenase (EC 1.1.1.85), encoded by WP_020335844.1.
- 3-Carboxy-4-methyl-2-oxopentanoate + H+ → 4-Methyl-2-oxopentanoate + CO2 in the cytosol. 2-Oxo-4-methyl-3-carboxypentanoate decarboxylation (EC 1.1.1.85), encoded by WP_020335844.1 (can also be spontaneous).
- 3-Carboxy-2-hydroxy-4-methylpentanoate ⇌ 2-Isopropylmaleate + H2O in the cytosol. 3-isopropylmalate dehydratase (EC 4.2.1.33), encoded by WP_014230723.1 and WP_014230724.1.
- L-Threonine → 2-Oxobutanoate + Ammonium in the cytosol. L-threonine deaminase (EC 4.3.1.19), encoded by WP_014232352.1 or WP_020333560.1.

Genes: WP_014230733.1, WP_020335198.1, WP_020335849.1, WP_014233403.1, WP_020333557.1, WP_020333787.1, WP_014234613.1, WP_020333559.1, WP_014233917.1, WP_020333790.1, WP_014234314.1, WP_020335844.1, WP_014230723.1, WP_014230724.1, WP_014230726.1, WP_020333887.1, WP_020336240.1, WP_024372863.1, WP_014232352.1, WP_020333560.1, WP_020333580.1

Subsystem: Valine, leucine, and isoleucine metabolism